GDP-L-fucose biosynthesis via de novo pathway in Adonisia turfae CCMR0081

Class: Nucleotide-sugar biosynthesis. Proteins placed by automatic annotation (unreviewed entries).

Sub-pathway: GDP-L-fucose from GDP-alpha-D-mannose
Step 2 of 2: GDP-L-fucose synthase (EC 1.1.1.271). Genes: fcl (DXZ20_30620, A0A6M0RW45)
  GDP-beta-L-fucose + NADP(+) = GDP-4-dehydro-alpha-D-rhamnose + NADPH + H(+) [RHEA:18885]
